Xylan Metabolism in Isoptericola variabilis JZ7
Subsystem of EMBL GEMs Isoptericola variabilis JZ7, a genome-scale metabolic model of Isoptericola variabilis JZ7. It holds 6 reactions and 5 genes.
The model file names no subsystems; reactions are grouped by the subsystem or pathway that their identifiers have in BiGG, VMH, KEGG or MetaCyc, so a group may be only a fragment of its pathway.

1. Alpha-glucuronidase, de-branching xylan
   H2O + Xylan (4 backbone units, 1 glcur side chain) <=> D-Glucuronate + Xylotetraose  (cytosol)
   Genes: WP_084817786.1

2. Exo-xylosidase
   3 H2O + Xylotetraose <=> 4 D-Xylose  (cytosol)
   Genes: WP_069983983.1 or WP_084818020.1

3. Exo-xylosidase
   2 H2O + Xylotriose <=> 3 D-Xylose  (cytosol)
   Genes: WP_069983983.1 or WP_084818020.1

4. Exo-xylosidase
   H2O + Xylobiose <=> 2 D-Xylose  (cytosol)
   Genes: WP_069983983.1 or WP_084818020.1

5. Xylanase (endo-acting) (extracellular)
   H2O + Xylan (12 backbone units, 3 glcur side chain) => Xylan (4 backbone units, 1 glcur side chain) + Xylan (8 backbone units, 2 glcur side chain)  (extracellular space)
   Genes: WP_069982947.1 or WP_069983140.1

6. Xylanase (endo-acting) (extracellular)
   H2O + Xylan (8 backbone units, 2 glcur side chain) => 2 Xylan (4 backbone units, 1 glcur side chain)  (extracellular space)
   Genes: WP_069982947.1 or WP_069983140.1